L-tryptophan biosynthesis in Xylophilus ampelinus

Class: Amino-acid biosynthesis. Proteins placed by automatic annotation (unreviewed entries).

Sub-pathway: L-tryptophan from chorismate
Step 1 of 5: anthranilate synthase (EC 4.1.3.27). Genes: trpE (DFQ15_13816, A0A318SH88)
  chorismate + L-glutamine = anthranilate + pyruvate + L-glutamate + H(+) [RHEA:21732]
Step 2 of 5: anthranilate phosphoribosyltransferase (EC 2.4.2.18). Genes: trpD (DFQ15_1389, A0A318SG89)
  N-(5-phospho-beta-D-ribosyl)anthranilate + diphosphate = 5-phospho-alpha-D-ribose 1-diphosphate + anthranilate [RHEA:11768]
Step 3 of 5: phosphoribosylanthranilate isomerase (EC 5.3.1.24). Genes: trpF (DFQ15_103211, A0A318T125)
  N-(5-phospho-beta-D-ribosyl)anthranilate = 1-(2-carboxyphenylamino)-1-deoxy-D-ribulose 5-phosphate [RHEA:21540]
Step 4 of 5: indole-3-glycerol-phosphate synthase (EC 4.1.1.48). Genes: trpC (DFQ15_1387, A0A318SHZ4)
  1-(2-carboxyphenylamino)-1-deoxy-D-ribulose 5-phosphate + H(+) = (1S,2R)-1-C-(indol-3-yl)glycerol 3-phosphate + CO2 + H2O [RHEA:23476]
Step 5 of 5: tryptophan synthase (EC 4.2.1.20). Genes: trpA (DFQ15_103209, A0A318SPP0), trpB (DFQ15_103210, A0A318SQC6)
  (1S,2R)-1-C-(indol-3-yl)glycerol 3-phosphate + L-serine = D-glyceraldehyde 3-phosphate + L-tryptophan + H2O [RHEA:10532]
